Organism: Rugamonas rubra. Proteins placed by automatic annotation (unreviewed entries).

Sub-pathway: UDP-alpha-D-glucuronate from UDP-alpha-D-glucose
Step 1 of 1: UDP-glucose 6-dehydrogenase (EC 1.1.1.22). Genes: SAMN02982985_01660 (A0A1I4KWB9), SAMN02982985_01752 (A0A1I4L0U6)
  UDP-alpha-D-glucose + 2 NAD(+) + H2O = UDP-alpha-D-glucuronate + 2 NADH + 3 H(+) [RHEA:23596]

Pathway: UDP-alpha-D-glucuronate biosynthesis (nucleotide-sugar biosynthesis) in Rugamonas rubra.
